Organism: Citrus clementina
Source: MapMan bin assignment (PLAZA 5.0)

Polypeptide (5):
Ciclev10006815m.g, Ciclev10033379m.g, Ciclev10033604m.g, LOC18037848, LOC18050629

Receptor (2):
- Ciclev10004265m.g
- LOC18045123 (leucine-rich repeat receptor protein kinase EMS1)

MapMan bin: Phytohormone action > signalling peptides > NCRP (non-cysteine-rich-peptide) category > TDL-peptide activity
Identifier: 11.10.1.7
Parent bin: Phytohormone action > signalling peptides > NCRP (non-cysteine-rich-peptide) category
Child terms with annotated genes: Phytohormone action > signalling peptides > NCRP (non-cysteine-rich-peptide) category > TDL-peptide activity > TDL-precursor polypeptide (5); Phytohormone action > signalling peptides > NCRP (non-cysteine-rich-peptide) category > TDL-peptide activity > TDL-peptide receptor (EMS1/MSP1) (2)
